Organism: Kockovaella imperatae. Proteins placed by automatic annotation (unreviewed entries).

Sub-pathway: L-tryptophan from chorismate
Step 4 of 5: indole-3-glycerol-phosphate synthase (EC 4.1.1.48); phosphoribosylanthranilate isomerase (EC 5.3.1.24); anthranilate synthase (EC 4.1.3.27). Genes: BD324DRAFT_630636 (A0A1Y1UBY7)
  1-(2-carboxyphenylamino)-1-deoxy-D-ribulose 5-phosphate + H(+) = (1S,2R)-1-C-(indol-3-yl)glycerol 3-phosphate + CO2 + H2O [RHEA:23476]
  N-(5-phospho-beta-D-ribosyl)anthranilate = 1-(2-carboxyphenylamino)-1-deoxy-D-ribulose 5-phosphate [RHEA:21540]
  chorismate + L-glutamine = anthranilate + pyruvate + L-glutamate + H(+) [RHEA:21732]
Step 5 of 5: tryptophan synthase (EC 4.2.1.20). Genes: BD324DRAFT_647958 (A0A1Y1USS5)
  (1S,2R)-1-C-(indol-3-yl)glycerol 3-phosphate + L-serine = D-glyceraldehyde 3-phosphate + L-tryptophan + H2O [RHEA:10532]

Pathway: L-tryptophan biosynthesis (amino-acid biosynthesis) in Kockovaella imperatae.
